Pathway: Apoptosis - fly - Carassius auratus (goldfish)
KEGG pathway caua04214
Organism: Carassius auratus (goldfish) (Eukaryotes > Animals > Fishes > Cypriniformes)
Projected from a reference pathway through KEGG orthologs, so not all of it need apply to this organism.
Class: Cellular Processes > Cell growth and death

Apoptosis, or programmed cell death, is a critical factor in homeostasis in all multicellular organisms, playing a crucial role in removing excess unwanted cells without stimulation of an immune response. Caspases are the central components of the apoptotic response. In Drosophila, Dark promotes activation of the initiator caspase Dronc. Drosophila inhibitor of apoptosis protein 1 (DIAP1) inhibits Dronc and the effector caspases Drice and Dcp-1. RHG family proteins such as Rpr, Hid, Grim, Sickle, and Jafrac-2 promote cell death, in part by disrupting DIAP1's ability to inhibit caspase activity. Proapoptotic proteins such as caspases and RHG proteins are regulated through multiple pathways. The Drosophila steroid hormone ecdysone mediates cell death by controling the up-regulation of a number of proapoptotic genes. Cytotoxic stress such as DNA damage can activate P53, which in turn induces the expression of RHG genes. Eiger can initiate cell death through an IAP-sensitive cell death pathway via JNK signaling. Hid, a member of the RHG family, is negatively regulated by the epidermal growth factor (EGF) receptor-dependent survival signaling and positively regulated by the tumor suppressors Hippo, Salvador, and Warts.

## Interactions and regulation (reference wiring, genes placed by orthology)
prdx4/113069982 [PRDX2_4]/113078596 [PRDX2_4] inhibits 113057722 [XIAP]/113073486 [XIAP]/113114190 [XIAP].
113057722 [XIAP]/113073486 [XIAP]/113114190 [XIAP] inhibits casp21 group (casp21, 113054568 [CASP7], 113054569 [CASP7], 113054872 [CASP7], 113076928 [CASP7], 113102528 [CASP7], 113110248 [CASP7], 113110500 [CASP7], 113111581 [CASP7]) and traf4a/113070069 [TRAF4].
casp21 group inhibits btf3/113081975 [EGD1], lmnb1 group (lmnb1, lmnb2, lmnl3, 113075411 [LMNB]), eif5/113112968 [EIF5] and 113092557 [PARP1]/113120493 [PARP1]/113120494 [PARP1].
traf4a/113070069 [TRAF4] activates 113037674 [MAP3K5]/113063497 [MAP3K5]/113115999 [MAP3K5].
113037674 [MAP3K5]/113063497 [MAP3K5]/113115999 [MAP3K5] indirectly activates mapk8b group (mapk8b, mapk8a, mapk10, 113038415 [JNK], 113038881 [JNK], 113064006 [JNK], 113112062 [JNK], 113112557 [JNK]).
mapk8b group activates june group (june, 113063047 [JUN], 113069861 [JUN], 113121148 [JUN]) by phosphorylation.
june group induces expression of dusp10/113068524 [DUSP10].
dusp10/113068524 [DUSP10] inhibits mapk8b group.
113057055 [EIF2AK3]/113112896 [EIF2AK3] activates atf4 group (atf4, 113044626 [ATF4], 113046737 [ATF4], 113089994 [ATF4]).
atf4 group inhibits and represses expression of 113057722 [XIAP]/113073486 [XIAP]/113114190 [XIAP].
htra2-15 inhibits 113057722 [XIAP]/113073486 [XIAP]/113114190 [XIAP].
casp22 group (casp22, casp8l1, casp10, 113050791 [CASP8], 113050793 [CASP8], 113093418 [CASP8]) activates casp21 group.
egfra group (egfra, 113042612 [EGFR], 113092711 [EGFR], 113114389 [EGFR]) activates 113043474 [KRAS] group (113043474 [KRAS], 113043560 [KRAS], 113046915 [KRAS], 113067076 [KRAS]).
113043474 [KRAS] group activates 113047804 [BRAF] group (113047804 [BRAF], 113060924 [BRAF], 113062903 [BRAF], 113079077 [BRAF]).
113047804 [BRAF] group activates mapk1 group (mapk1, 113046952 [ERK], 113047409 [ERK], 113072016 [ERK]).
The complex of stk3/113091881 [STK3] + sav1 + lats1 group (lats1, 113053397 [LATS1_2], 113071894 [LATS1_2], 113073101 [LATS1_2], 113108789 [LATS1_2]) inhibits and represses expression of 113057722 [XIAP]/113073486 [XIAP]/113114190 [XIAP].
traf6/113051336 [TRAF6] activates the complex of 113037720 [MAP3K7IP2]/113063485 [MAP3K7IP2] + 113062779 [MAP3K7]/113121010 [MAP3K7].
113062779 [MAP3K7]/113121010 [MAP3K7] activates 113064198 [MAP2K7]/113079021 [MAP2K7]/113098179 [MAP2K7] by phosphorylation.
113064198 [MAP2K7]/113079021 [MAP2K7]/113098179 [MAP2K7] activates mapk8b group by phosphorylation.

## Genes
btf3 (113076039): transcription factor BTF3 [K01527]
113081975: transcription factor BTF3 homolog 4 [K01527]
apaf1 (113062586): apoptotic protease-activating factor [K02084]
113051336: TNF receptor-associated factor 6 isoform X1 [K03175; EC 2.3.2.27]
traf6 (113106240): TNF receptor-associated factor 6-like [K03175; EC 2.3.2.27]
eif5 (113037760): eukaryotic translation initiation factor 5-like [K03262]
113112968: eukaryotic translation initiation factor 5-like [K03262]
prdx4 (113068032): peroxiredoxin-4-like [K03386; EC 1.11.1.24]
113069982: peroxiredoxin-4-like [K03386; EC 1.11.1.24]
113078596: peroxiredoxin-4-like [K03386; EC 1.11.1.24]
113042612: melanoma receptor tyrosine-protein kinase-like [K04361; EC 2.7.10.1]
egfra (113045981): epidermal growth factor receptor-like isoform X1 [K04361; EC 2.7.10.1]
113092711: epidermal growth factor receptor-like [K04361; EC 2.7.10.1]
113114389: epidermal growth factor receptor-like isoform X1 [K04361; EC 2.7.10.1]
113047804: serine\/threonine-protein kinase B-raf-like isoform X1 [K04365; EC 2.7.11.1]
113060924: serine\/threonine-protein kinase B-raf-like isoform X1 [K04365; EC 2.7.11.1]
113062903: serine\/threonine-protein kinase B-raf isoform X1 [K04365; EC 2.7.11.1]
113079077: serine\/threonine-protein kinase B-raf-like isoform X1 [K04365; EC 2.7.11.1]
113046952: mitogen-activated protein kinase 1-like [K04371; EC 2.7.11.24]
113047409: mitogen-activated protein kinase 1-like [K04371; EC 2.7.11.24]
mapk1 (113068089): mitogen-activated protein kinase 1-like [K04371; EC 2.7.11.24]
113072016: mitogen-activated protein kinase 1 [K04371; EC 2.7.11.24]
113044626: cyclic AMP-dependent transcription factor ATF-4 [K04374]
113046737: cyclic AMP-dependent transcription factor ATF-4 [K04374]
113089994: cyclic AMP-dependent transcription factor ATF-4 [K04374]
atf4 (113095179): cyclic AMP-dependent transcription factor ATF-4 [K04374]
113054568: caspase-3-like isoform X1 [K04397; EC 3.4.22.60]
113054569: caspase-3-like [K04397; EC 3.4.22.60]
113054872: caspase-3-like [K04397; EC 3.4.22.60]
casp21 (113063759): caspase-7-like [K04397; EC 3.4.22.60]
113076928: caspase-7-like [K04397; EC 3.4.22.60]
113102528: caspase-3-like [K04397; EC 3.4.22.60]
113110248: caspase-3-like [K04397; EC 3.4.22.60]
113110500: caspase-3-like [K04397; EC 3.4.22.60]
113111581: caspase-7-like isoform X1 [K04397; EC 3.4.22.60]
casp22 (113048839): caspase-7-like [K04398; EC 3.4.22.61]
113050791: caspase-8-like [K04398; EC 3.4.22.61]
113050793: caspase-8-like [K04398; EC 3.4.22.61]
113093418: caspase-8-like [K04398; EC 3.4.22.61]
casp8l1 (113093474): caspase-8-like isoform X1 [K04398; EC 3.4.22.61]
casp10 (113108941): caspase-8-like [K04398; EC 3.4.22.61]
113037720: TAK1-binding protein 2 [K04404]
113063485: TAK1-binding protein 2 [K04404]
113091881: serine/threonine kinase 3 [K04412]
stk3 (113119464): serine/threonine kinase 3 [K04412]
113037674: mitogen-activated protein kinase kinase kinase 5-like [K04426; EC 2.7.11.25]
113063497: mitogen-activated protein kinase kinase kinase 5-like isoform X1 [K04426; EC 2.7.11.25]
113115999: mitogen-activated protein kinase kinase kinase 5-like [K04426; EC 2.7.11.25]
113062779: mitogen-activated protein kinase kinase kinase 7-like isoform X1 [K04427; EC 2.7.11.25]
113121010: mitogen-activated protein kinase kinase kinase 7-like isoform X1 [K04427; EC 2.7.11.25]
113064198: dual specificity mitogen-activated protein kinase kinase 7-like isoform X1 [K04431; EC 2.7.12.2]
113079021: dual specificity mitogen-activated protein kinase kinase 7-like isoform X1 [K04431; EC 2.7.12.2]
113098179: dual specificity mitogen-activated protein kinase kinase 7-like isoform X1 [K04431; EC 2.7.12.2]
113038415: mitogen-activated protein kinase 9-like isoform X1 [K04440; EC 2.7.11.24]
113038881: mitogen-activated protein kinase 10-like isoform X1 [K04440; EC 2.7.11.24]
mapk8b (113056448): mitogen-activated protein kinase 8 isoform X1 [K04440; EC 2.7.11.24]
mapk8a (113056870): mitogen-activated protein kinase 8B isoform X1 [K04440; EC 2.7.11.24]
113064006: mitogen-activated protein kinase 9-like isoform X1 [K04440; EC 2.7.11.24]
mapk10 (113064388): mitogen-activated protein kinase 10 isoform X1 [K04440; EC 2.7.11.24]
113112062: mitogen-activated protein kinase 8-like isoform X1 [K04440; EC 2.7.11.24]
113112557: mitogen-activated protein kinase 8B isoform X1 [K04440; EC 2.7.11.24]
113063047: transcription factor AP-1 [K04448]
113069861: transcription factor AP-1 [K04448]
june (113070627): transcription factor AP-1 [K04448]
113121148: transcription factor AP-1 [K04448]
113057722: E3 ubiquitin-protein ligase XIAP-like isoform X1 [K04725; EC 2.3.2.27]
113073486: baculoviral IAP repeat-containing protein 8-like isoform X1 [K04725; EC 2.3.2.27]
113114190: E3 ubiquitin-protein ligase XIAP-like [K04725; EC 2.3.2.27]
atm (113115344): serine-protein kinase ATM isoform X1 [K04728; EC 2.7.11.1]
113050405: translocator protein-like [K05770]
113095051: translocator protein-like [K05770]
mfn2 (113107824): mitofusin-2 isoform X1 [K06030; EC 3.6.5.-]
atr (113115552): serine/threonine-protein kinase ATR [K06640; EC 2.7.11.1]
lmnb1 (113053953): lamin-B1 [K07611]
lmnb2 (113064664): lamin-B2-like [K07611]
lmnl3 (113065756): lamin-L(III)-like isoform X1 [K07611]
113075411: lamin-B2-like [K07611]
113043474: GTPase KRas [K07827]
113043560: GTPase KRas [K07827]
113046915: GTPase KRas [K07827]
113067076: GTPase KRas [K07827]
113046957: mitochondrial Rho GTPase 1-A isoform X1 [K07870; EC 3.6.5.-]
113047129: mitochondrial Rho GTPase 1-A-like isoform X1 [K07870; EC 3.6.5.-]
rhot1b (113098152): mitochondrial Rho GTPase 1-A-like isoform X1 [K07870; EC 3.6.5.-]
htra2-15 (113057043): serine protease HTRA2, mitochondrial-like isoform X1 [K08669; EC 3.4.21.108]
113050830: cytochrome c [K08738]
113092783: cytochrome c [K08738]
lats1 (113037670): serine\/threonine-protein kinase LATS1 [K08791; EC 2.7.11.1]
113053397: serine\/threonine-protein kinase LATS2-like [K08791; EC 2.7.11.1]
113071894: LOW QUALITY PROTEIN: serine\/threonine-protein kinase LATS2-like [K08791; EC 2.7.11.1]
113073101: serine\/threonine-protein kinase LATS1-like [K08791; EC 2.7.11.1]
113108789: serine\/threonine-protein kinase LATS2-like [K08791; EC 2.7.11.1]
113057055: eukaryotic translation initiation factor 2-alpha kinase 3-like [K08860; EC 2.7.11.1]
113112896: eukaryotic translation initiation factor 2-alpha kinase 3-like [K08860; EC 2.7.11.1]
113070069: TNF receptor-associated factor 4-like [K09848]
traf4a (113115237): TNF receptor-associated factor 4-like [K09848]
113113695: baculoviral IAP repeat-containing protein 6-like isoform X1 [K10586; EC 2.3.2.23]
birc6 (113117138): baculoviral IAP repeat-containing protein 6-like isoform X1 [K10586; EC 2.3.2.23]
sav1 (113056801): scaffold protein salvador [K16686]
113039687: dynamin-1-like protein isoform X1 [K17065; EC 3.6.5.5]
dnm1l (113043326): dynamin-1-like protein isoform X1 [K17065; EC 3.6.5.5]
113066904: dynamin-1-like protein isoform X1 [K17065; EC 3.6.5.5]
113107435: dynamin-1-like protein isoform X1 [K17065; EC 3.6.5.5]
113068524: dual specificity protein phosphatase 10-like [K20216; EC 3.1.3.16, 3.1.3.48]
dusp10 (113120577): dual specificity protein phosphatase 10-like [K20216; EC 3.1.3.16, 3.1.3.48]
113092557: poly [ADP-ribose] polymerase 1-like [K24070; EC 2.4.2.30]
113120493: poly [ADP-ribose] polymerase 1-like [K24070; EC 2.4.2.30]
113120494: poly [ADP-ribose] polymerase 1-like [K24070; EC 2.4.2.30]
